Clusters of the STRING functional association network
Organism: Lactuca sativa

Morc, S5 domain 2-like, and Costars domain: LSAT_8X156200, LSAT_7X82720, LSAT_4X2120, LSAT_3X76680, LSAT_1X32721, LSAT_4X151760
Mostly uncharacterized, incl. Costars domain, and Transmembrane protein 135: LSAT_7X1541, LSAT_2X115121, LSAT_3X99060, LSAT_6X103020, LSAT_3X5520, LSAT_9X50060, LSAT_2X71300, LSAT_2X73561, LSAT_7X56001, LSAT_5X110181, LSAT_8X4420, LSAT_9X53900, LSAT_6X84741
Mixed, incl. Oxidative phosphorylation uncoupler activity, and START domain: LSAT_3X99060, LSAT_3X5520, LSAT_9X50060, LSAT_2X71300, LSAT_7X56001, LSAT_8X4420
Mixed, incl. Costars domain, and Transmembrane protein 135: LSAT_7X1541, LSAT_2X115121, LSAT_6X103020, LSAT_2X73561, LSAT_5X110181, LSAT_9X53900
Mixed, incl. TLC domain-containing protein At5g14285-like, and S-adenosylmethionine synthetase, C-terminal: LSAT_5X11760, LSAT_3X9921, LSAT_8X150181, LSAT_6X117881, LSAT_6X117861
Mixed, incl. CRA domain, and Yippee family: LSAT_8X75680, LSAT_9X82520, LSAT_4X131680, LSAT_9X33821, LSAT_3X140440, LSAT_5X15721, LSAT_5X147480, LSAT_5X147500, LSAT_2X39600, LSAT_3X36081, LSAT_9X33361, LSAT_6X9101, LSAT_3X45641, LSAT_7X44181, LSAT_5X63640, LSAT_4X30781, LSAT_7X104620, LSAT_8X12320, LSAT_4X162420, LSAT_5X184081, LSAT_2X14601, LSAT_1X12460, LSAT_8X122840, LSAT_8X122720, LSAT_5X110840, LSAT_5X110800, LSAT_5X45120, LSAT_5X45140, LSAT_0X33740, LSAT_5X133461, LSAT_4X168021, LSAT_6X110841, LSAT_8X102841, LSAT_5X25641, LSAT_4X158960, LSAT_7X19480, LSAT_2X122861, LSAT_2X82060, LSAT_2X97760, LSAT_7X106141
CRA domain, and HDACs deacetylate histones: LSAT_8X75680, LSAT_9X82520, LSAT_9X33821, LSAT_3X140440, LSAT_5X15721, LSAT_5X147480, LSAT_5X147500, LSAT_2X39600, LSAT_3X36081, LSAT_9X33361, LSAT_6X9101, LSAT_3X45641, LSAT_5X63640, LSAT_4X162420, LSAT_2X14601, LSAT_1X12460, LSAT_8X122840, LSAT_8X122720, LSAT_5X110840, LSAT_5X110800, LSAT_5X45120, LSAT_5X45140, LSAT_5X133461, LSAT_4X168021, LSAT_5X25641, LSAT_4X158960, LSAT_7X19480, LSAT_2X82060, LSAT_2X97760, LSAT_7X106141
CRA domain, and HDACs deacetylate histones: LSAT_8X75680, LSAT_9X82520, LSAT_5X15721, LSAT_5X147500, LSAT_2X39600, LSAT_9X33361, LSAT_3X45641, LSAT_5X63640, LSAT_4X162420, LSAT_2X14601, LSAT_1X12460, LSAT_8X122840, LSAT_8X122720, LSAT_5X110840, LSAT_5X110800, LSAT_5X45120, LSAT_5X45140, LSAT_5X133461, LSAT_4X168021, LSAT_5X25641, LSAT_4X158960, LSAT_7X19480, LSAT_2X82060, LSAT_2X97760, LSAT_7X106141
CTLH/CRA C-terminal to LisH motif domain, and HDACs deacetylate histones: LSAT_5X15721, LSAT_5X147500, LSAT_2X39600, LSAT_9X33361, LSAT_3X45641, LSAT_5X63640, LSAT_1X12460, LSAT_8X122840, LSAT_8X122720, LSAT_5X110840, LSAT_5X110800, LSAT_5X45120, LSAT_5X45140, LSAT_4X168021, LSAT_5X25641, LSAT_4X158960, LSAT_7X19480, LSAT_2X82060, LSAT_2X97760, LSAT_7X106141
CRA domain, and Exportin-5, C-terminal domain: LSAT_5X147500, LSAT_9X33361, LSAT_5X63640, LSAT_1X12460, LSAT_8X122840, LSAT_8X122720, LSAT_5X110840, LSAT_5X110800, LSAT_5X45120, LSAT_5X25641, LSAT_4X158960, LSAT_7X19480, LSAT_2X82060, LSAT_2X97760, LSAT_7X106141
GID complex, and CT11-RanBPM: LSAT_9X33361, LSAT_5X63640, LSAT_1X12460, LSAT_5X110840, LSAT_5X110800, LSAT_4X158960, LSAT_7X19480, LSAT_2X82060, LSAT_2X97760, LSAT_7X106141
CT11-RanBPM, and Heterochromatin assembly by small RNA: LSAT_9X33361, LSAT_1X12460, LSAT_4X158960, LSAT_7X19480, LSAT_2X97760
Mixed, incl. Yippee family, and At5g01610-like superfamily: LSAT_4X131680, LSAT_7X104620, LSAT_5X184081, LSAT_6X110841, LSAT_8X102841
PRA1 family protein, and Yip1 domain: LSAT_5X72680, LSAT_9X60660, LSAT_5X149240, LSAT_7X65220, LSAT_9X31560, LSAT_3X98040, LSAT_7X54500, LSAT_1X35860, LSAT_8X103460, LSAT_4X135961, LSAT_2X87721, LSAT_5X128440, LSAT_8X14680, LSAT_8X13281, LSAT_6X74320, LSAT_8X91160, LSAT_5X133620, LSAT_8X67041, LSAT_5X32440, LSAT_4X95340, LSAT_1X6421, LSAT_8X23940, LSAT_1X36301, LSAT_1X36281, LSAT_3X20640, LSAT_5X173741, LSAT_0X7620
PRA1 family protein, and Yip1 domain: LSAT_5X72680, LSAT_9X60660, LSAT_5X149240, LSAT_7X65220, LSAT_9X31560, LSAT_3X98040, LSAT_7X54500, LSAT_1X35860, LSAT_8X103460, LSAT_2X87721, LSAT_5X128440, LSAT_8X14680, LSAT_8X13281, LSAT_6X74320, LSAT_8X91160, LSAT_8X67041, LSAT_1X6421, LSAT_8X23940, LSAT_1X36301, LSAT_3X20640, LSAT_5X173741, LSAT_0X7620
Yip1 domain, and PRA1 family protein: LSAT_9X60660, LSAT_5X149240, LSAT_7X65220, LSAT_3X98040, LSAT_7X54500, LSAT_1X35860, LSAT_8X103460, LSAT_2X87721, LSAT_8X14680, LSAT_8X13281, LSAT_8X91160, LSAT_8X67041, LSAT_1X6421, LSAT_8X23940, LSAT_1X36301, LSAT_0X7620
Yip1 domain, and Myb/SANT-like DNA-binding domain: LSAT_7X65220, LSAT_3X98040, LSAT_7X54500, LSAT_1X35860, LSAT_2X87721, LSAT_8X14680, LSAT_8X91160, LSAT_8X67041, LSAT_1X6421, LSAT_8X23940, LSAT_0X7620
Yip1 domain, and Myb/SANT-like DNA-binding domain: LSAT_3X98040, LSAT_1X35860, LSAT_8X91160, LSAT_1X6421, LSAT_8X23940, LSAT_0X7620
Yip1 domain: LSAT_7X65220, LSAT_7X54500, LSAT_2X87721, LSAT_8X14680, LSAT_8X67041
Mixed, incl. SNARE associated Golgi protein, and CAP Gly-rich domain: LSAT_7X68060, LSAT_1X9980, LSAT_6X3960, LSAT_3X18900, LSAT_8X46180, LSAT_8X64320, LSAT_9X29301, LSAT_9X29820, LSAT_6X8521, LSAT_6X80261, LSAT_5X44941, LSAT_2X107680, LSAT_4X12541, LSAT_4X29981, LSAT_3X33201, LSAT_9X81361, LSAT_6X88621, LSAT_2X82040, LSAT_0X7421
Mixed, incl. SNARE associated Golgi protein, and CAP Gly-rich domain: LSAT_7X68060, LSAT_8X46180, LSAT_8X64320, LSAT_6X8521, LSAT_5X44941, LSAT_2X107680, LSAT_4X12541, LSAT_4X29981, LSAT_3X33201, LSAT_9X81361, LSAT_6X88621, LSAT_2X82040
SNARE associated Golgi protein, and ATF6 (ATF6-alpha) activates chaperones: LSAT_8X46180, LSAT_8X64320, LSAT_6X8521, LSAT_4X29981, LSAT_6X88621
Cytosolic large ribosomal subunit: LSAT_5X146080, LSAT_9X320, LSAT_9X63160, LSAT_4X48420, LSAT_1X59281, LSAT_8X87881, LSAT_3X22520, LSAT_6X114300, LSAT_1X27840, LSAT_5X4380, LSAT_8X22940, LSAT_1X43881, LSAT_8X59320, LSAT_2X67821, LSAT_3X28360, LSAT_9X54240
Transmembrane protein 41A/B, and Transmembrane amino acid transporter protein: LSAT_6X3960, LSAT_3X18900, LSAT_9X29301, LSAT_9X29820, LSAT_6X80261
Villin/Gelsolin, and Domain in Tre-2, BUB2p, and Cdc16p. Probable Rab-GAPs.: LSAT_6X61121, LSAT_2X46200, LSAT_2X135100, LSAT_5X161381, LSAT_8X81241, LSAT_7X37961, LSAT_3X111900, LSAT_3X120840, LSAT_5X91980, LSAT_2X30380, LSAT_9X29140, LSAT_8X62521, LSAT_9X1361, LSAT_4X62240, LSAT_3X79640, LSAT_3X132520, LSAT_1X13160, LSAT_5X170560, LSAT_4X121440, LSAT_7X8501, LSAT_7X8121, LSAT_8X23060, LSAT_4X142681, LSAT_4X168001, LSAT_1X5801, LSAT_8X10221, LSAT_8X129341, LSAT_4X185040, LSAT_3X14161
Domain in Tre-2, BUB2p, and Cdc16p. Probable Rab-GAPs., and Phosphatidylinositol 3-kinase binding: LSAT_6X61121, LSAT_2X46200, LSAT_2X135100, LSAT_3X111900, LSAT_5X91980, LSAT_8X62521, LSAT_3X132520, LSAT_7X8501, LSAT_7X8121, LSAT_8X23060, LSAT_4X142681, LSAT_1X5801, LSAT_8X129341, LSAT_4X185040, LSAT_3X14161
Small G protein signalling modulator 1/2, Rab-binding domain, and TBC/RABGAPs: LSAT_6X61121, LSAT_2X46200, LSAT_2X135100, LSAT_5X91980, LSAT_8X62521
Pumilio, RNA binding domain: LSAT_4X129260, LSAT_9X112000, LSAT_5X107181, LSAT_6X113080, LSAT_1X68720
Phosphatidylinositol 3-kinase binding, and Dimerisation and cyclophilin-binding domain of Mon2: LSAT_3X111900, LSAT_3X132520, LSAT_7X8501, LSAT_7X8121, LSAT_4X142681, LSAT_1X5801, LSAT_8X129341
Villin/Gelsolin: LSAT_5X161381, LSAT_8X81241, LSAT_7X37961, LSAT_3X120840, LSAT_2X30380, LSAT_9X29140, LSAT_9X1361, LSAT_4X62240, LSAT_3X79640, LSAT_1X13160, LSAT_5X170560, LSAT_4X168001, LSAT_8X10221
Villin/Gelsolin: LSAT_7X37961, LSAT_2X30380, LSAT_9X1361, LSAT_4X62240, LSAT_1X13160
Villin headpiece, and Gelsolin homology domain: LSAT_5X161381, LSAT_8X81241, LSAT_3X120840, LSAT_9X29140, LSAT_8X10221
Mixed, incl. TB2/DP1, HVA22 family, and Endosome: LSAT_8X156781, LSAT_7X87680, LSAT_7X89700, LSAT_4X82740, LSAT_4X152940, LSAT_5X191360, LSAT_5X182741, LSAT_8X141180, LSAT_9X120840, LSAT_4X48361, LSAT_8X99640, LSAT_9X83140, LSAT_1X74741, LSAT_2X45721, LSAT_3X46320, LSAT_4X42081, LSAT_6X35101, LSAT_6X69800, LSAT_9X12681, LSAT_2X18200, LSAT_9X30620, LSAT_3X51541, LSAT_2X88940, LSAT_2X8620, LSAT_4X108900, LSAT_6X9841, LSAT_8X88300, LSAT_9X109361, LSAT_9X109060, LSAT_9X109341, LSAT_5X184321, LSAT_1X58500, LSAT_1X57281, LSAT_8X124000, LSAT_4X27980, LSAT_8X30081, LSAT_8X30500, LSAT_7X79281, LSAT_2X78341, LSAT_6X59401, LSAT_2X55280, LSAT_6X59381, LSAT_6X34841, LSAT_1X40820, LSAT_8X90180, LSAT_7X30920, LSAT_3X127420, LSAT_1X128180, LSAT_8X35220, LSAT_0X641, LSAT_8X128700, LSAT_3X108141, LSAT_2X99060, LSAT_1X36080, LSAT_7X30101, LSAT_1X6701, LSAT_7X105841
Mixed, incl. Endosome, and Maspardin: LSAT_8X156781, LSAT_4X152940, LSAT_5X182741, LSAT_8X141180, LSAT_9X120840, LSAT_4X48361, LSAT_8X99640, LSAT_1X74741, LSAT_2X45721, LSAT_3X46320, LSAT_4X42081, LSAT_6X69800, LSAT_2X18200, LSAT_9X30620, LSAT_2X88940, LSAT_6X9841, LSAT_8X88300, LSAT_8X124000, LSAT_7X79281, LSAT_2X78341, LSAT_6X59401, LSAT_6X59381, LSAT_1X40820, LSAT_3X127420, LSAT_1X128180, LSAT_8X35220, LSAT_8X128700, LSAT_3X108141, LSAT_2X99060, LSAT_7X30101, LSAT_1X6701
Maspardin, and Spartin-like: LSAT_8X156781, LSAT_8X141180, LSAT_4X48361, LSAT_8X99640, LSAT_3X46320, LSAT_4X42081, LSAT_2X18200, LSAT_9X30620, LSAT_2X88940, LSAT_6X9841, LSAT_8X88300, LSAT_8X124000, LSAT_3X127420, LSAT_1X128180, LSAT_8X35220, LSAT_3X108141, LSAT_2X99060, LSAT_7X30101
Mixed, incl. Spartin-like, and Polyadenylate-binding protein-interacting protein 5/6/7, CUE domain: LSAT_4X48361, LSAT_3X46320, LSAT_2X18200, LSAT_9X30620, LSAT_2X88940, LSAT_8X124000, LSAT_8X35220, LSAT_3X108141
Maspardin, and Senescence/spartin-associated, C-terminal: LSAT_8X156781, LSAT_8X99640, LSAT_6X9841, LSAT_8X88300, LSAT_3X127420, LSAT_1X128180, LSAT_7X30101
Endosome, and Coiled-coil domain-containing protein 90-like: LSAT_4X152940, LSAT_5X182741, LSAT_9X120840, LSAT_1X74741, LSAT_2X45721, LSAT_6X69800, LSAT_7X79281, LSAT_2X78341, LSAT_6X59401, LSAT_6X59381, LSAT_1X40820, LSAT_8X128700, LSAT_1X6701
Coiled-coil domain-containing protein 90-like, and Endosome: LSAT_4X152940, LSAT_2X45721, LSAT_2X78341, LSAT_6X59401, LSAT_6X59381, LSAT_8X128700
Mixed, incl. Domain in the RNA-binding Lupus La protein, and ZNF706/At2g23090 superfamily: LSAT_8X65800, LSAT_1X51800, LSAT_6X82040, LSAT_4X130941, LSAT_2X7780, LSAT_3X71141, LSAT_3X71281, LSAT_8X29700, LSAT_4X61860, LSAT_8X34561, LSAT_2X75581, LSAT_4X144940, LSAT_4X59781, LSAT_7X75520
